Molybdopterin biosynthesis in Fonsecaea nubica

Class: Cofactor biosynthesis. Proteins placed by automatic annotation (unreviewed entries).

Member: molybdopterin molybdotransferase (EC 2.10.1.1); molybdopterin adenylyltransferase (EC 2.7.7.75). Genes: AYO20_00212 (A0A178DFC5)
  adenylyl-molybdopterin + molybdate = Mo-molybdopterin + AMP + H(+) [RHEA:35047]
  molybdopterin + ATP + H(+) = adenylyl-molybdopterin + diphosphate [RHEA:31331]
Member: GTP 3',8-cyclase (EC 4.1.99.22). Genes: AYO20_01749 (A0A178DAA3)
  GTP + AH2 + S-adenosyl-L-methionine = (8S)-3',8-cyclo-7,8-dihydroguanosine 5'-triphosphate + 5'-deoxyadenosine + L-methionine + A + H(+) [RHEA:49576]
Other members. Genes: AYO20_01750 (A0A178DA18)
